FMN biosynthesis in Marinobacter panjinensis

Class: Cofactor biosynthesis. Proteins placed by automatic annotation (unreviewed entries).

Sub-pathway: FMN from riboflavin (ATP route)
Step 1 of 1: riboflavin kinase (EC 2.7.1.26); FAD synthase (EC 2.7.7.2). Genes: ribF (FDP08_19395, A0A4U6QRQ7)
  riboflavin + ATP = FMN + ADP + H(+) [RHEA:14357]
  FMN + ATP + H(+) = FAD + diphosphate [RHEA:17237]
